Protein homeostasis > ubiquitin-proteasome system > ubiquitin-fold protein conjugation > Cullin-based ubiquitylation complexes > SKP1-CUL1-FBX (SCF) E3 ubiquitin ligase complexes > target protein binding component SKP1/ASK1
Solanum tuberosum, MapMan bin assignment (PLAZA 5.0)

Identifier: 19.2.2.8.1.2
Parent bin: Protein homeostasis > ubiquitin-proteasome system > ubiquitin-fold protein conjugation > Cullin-based ubiquitylation complexes > SKP1-CUL1-FBX (SCF) E3 ubiquitin ligase complexes

Genes assigned to this bin (34):
- LOC102587699 (SKP1-like protein 11)
- LOC107063499 (SKP1-like protein 12)
- LOC102599572 (SKP1-like protein 1B)
- LOC102592290 (SKP1-like protein 1B)
- PGSC0003DMG400039032
- PGSC0003DMG400042909
- PGSC0003DMG400045645
- LOC102599899 (SKP1-like protein 1B)
- LOC102598921 (SKP1-like protein 21)
- LOC102601655 (SKP1-like protein 1B)
- LOC102591070 (SKP1-like protein 1B)
- LOC107063502 (SKP1-like protein 11)
- LOC102581632 (SKP1-like protein 1B)
- LOC102602109 (SKP1-like protein 1B)
- LOC102588424 (SKP1-like protein 1A)
- LOC102601988 (SKP1-like protein 1B)
- LOC107063186 (SKP1-like protein 1B)
- LOC102596809 (SKP1-like protein 1A)
- PGSC0003DMG400007422
- LOC102595839 (SKP1-like protein 1B)
- PGSC0003DMG400009581
- LOC102588017 (SKP1-like protein 1A)
- LOC107060592 (SKP1-like protein 1B)
- LOC107060214 (SKP1-like protein 1B)
- PGSC0003DMG400040284
- LOC107063500 (SKP1-like protein 11)
- LOC107057664 (SKP1-like protein 1B)
- LOC102590461 (SKP1-like protein 1B)
- LOC102588346 (SKP1-like protein 1A)
- LOC107060591 (SKP1-like protein 11)
- LOC102599250 (SKP1-like protein 1B)
- PGSC0003DMG400037650
- LOC107060603 (SKP1-like protein 1B)
- LOC102578338 (SKP1-like protein 21)
